N-acetylneuraminate degradation in Lapidilactobacillus dextrinicus DSM 20335

Class: Amino-sugar metabolism. Proteins placed by automatic annotation (unreviewed entries).

Sub-pathway: D-fructose 6-phosphate from N-acetylneuraminate
Step 5 of 5: glucosamine-6-phosphate deaminase (EC 3.5.99.6). Genes: nagB (FC84_GL000832, A0A0R2BG41)
  alpha-D-glucosamine 6-phosphate + H2O = beta-D-fructose 6-phosphate + NH4(+) [RHEA:12172]
